A KEGG organism pathway
Organism: Ictidomys tridecemlineatus (thirteen-lined ground squirrel) (Eukaryotes > Animals > Mammals > Rodents)
Genes are placed on KEGG's reference pathway by orthology. The organism may not use every step.

Reaction sequence 1 (genes listed for only part of it):
1) L-Methionine => S-Adenosyl-L-methionine. Orthophosphate + Diphosphate + S-Adenosyl-L-methionine <=> ATP + L-Methionine + H2O (R00177, EC 2.5.1.6). Catalysed by S-adenosylmethionine synthetase: Mat2b (101968128), Mat2a (101971866), Mat1a (101978247).
2) S-Adenosyl-L-methionine => S-Adenosylmethioninamine. S-Adenosyl-L-methionine + H+ <=> S-Adenosylmethioninamine + CO2 (R00178, EC 4.1.1.50). Catalysed by S-adenosylmethionine decarboxylase: 101960136, Amd1 (101964018).
3) S-Adenosylmethioninamine => 5'-Methylthioadenosine. S-Adenosylmethioninamine + Putrescine <=> 5'-Methylthioadenosine + Spermidine (R01920, EC 2.5.1.16). Catalysed by spermidine synthase: Srm (101977224).
4) 5'-Methylthioadenosine => 5-Methylthio-D-ribose. Reaction R01401. No gene is listed for this step.
5) 5-Methylthio-D-ribose => S-Methyl-5-thio-D-ribose 1-phosphate. Reaction R04143. No gene is listed for this step.
  Alternative to steps 4-5: 5'-Methylthioadenosine => S-Methyl-5-thio-D-ribose 1-phosphate. 5'-Methylthioadenosine + Orthophosphate <=> Adenine + S-Methyl-5-thio-D-ribose 1-phosphate (R01402, EC 2.4.2.28). Catalysed by 5'-methylthioadenosine phosphorylase: Mtap (101972142); purine-nucleoside/S-methyl-5'-thioadenosine phosphorylase / adenosine deaminase: 101974441.
6) S-Methyl-5-thio-D-ribose 1-phosphate <=> S-Methyl-5-thio-D-ribulose 1-phosphate (R04420, EC 5.3.1.23). Catalysed by methylthioribose-1-phosphate isomerase: Mri1 (101967125).
7) S-Methyl-5-thio-D-ribulose 1-phosphate => 2,3-Diketo-5-methylthiopentyl-1-phosphate. S-Methyl-5-thio-D-ribulose 1-phosphate <=> 2,3-Diketo-5-methylthiopentyl-1-phosphate + H2O (R07392, EC 4.2.1.109). Catalysed by methylthioribulose-1-phosphate dehydratase: Apip (101975600).
8) 2,3-Diketo-5-methylthiopentyl-1-phosphate => 2-Hydroxy-3-keto-5-methylthiopentenyl-1-phosphate. Reaction R07393. No gene is listed for this step.
9) 2-Hydroxy-3-keto-5-methylthiopentenyl-1-phosphate => 1,2-Dihydroxy-5-(methylthio)pent-1-en-3-one. Reaction R07394. No gene is listed for this step.
  Alternative to steps 8-9: 2,3-Diketo-5-methylthiopentyl-1-phosphate => 1,2-Dihydroxy-5-(methylthio)pent-1-en-3-one. 2,3-Diketo-5-methylthiopentyl-1-phosphate + H2O <=> 1,2-Dihydroxy-5-(methylthio)pent-1-en-3-one + Orthophosphate (R07395, EC 3.1.3.77). Catalysed by enolase-phosphatase E1: Enoph1 (101972626), 120890996.
10) 1,2-Dihydroxy-5-(methylthio)pent-1-en-3-one => 4-Methylthio-2-oxobutanoic acid. 1,2-Dihydroxy-5-(methylthio)pent-1-en-3-one + Oxygen <=> 4-Methylthio-2-oxobutanoic acid + Formate (R07364, EC 1.13.11.54). Catalysed by 1,2-dihydroxy-3-keto-5-methylthiopentene dioxygenase: Adi1 (101964393).
11) 4-Methylthio-2-oxobutanoic acid => L-Methionine. 4-Methylthio-2-oxobutanoic acid + L-Glutamate <=> L-Methionine + 2-Oxoglutarate (R07396, EC 2.6.1.5). Catalysed by tyrosine aminotransferase: Tat (101954863).

Reaction sequence 2:
1) L-Methionine => S-Adenosyl-L-methionine. Reaction R00177 (Mat2b, Mat2a, Mat1a), as in step 1 of reaction sequence 1.
2) S-Adenosyl-L-methionine => S-Adenosyl-L-homocysteine. S-Adenosyl-L-methionine + DNA cytosine <=> S-Adenosyl-L-homocysteine + 5-Methylcytosine in DNA (R04858, EC 2.1.1.37). Catalysed by DNA (cytosine-5)-methyltransferase 1: Dnmt1 (101955227); DNA (cytosine-5)-methyltransferase 3: Dnmt3a (101958931); DNA (cytosine-5)-methyltransferase 3B: Dnmt3b (101961119), 101971479.
3) S-Adenosyl-L-homocysteine => L-Homocysteine. S-Adenosyl-L-homocysteine + H2O <=> Adenosine + L-Homocysteine (R00192, EC 3.13.2.1). Catalysed by adenosylhomocysteinase: Ahcyl2 (101957835), Ahcyl1 (101962348), Ahcy (101978120).
4) L-Serine + L-Homocysteine => L-Cystathionine. L-Serine + L-Homocysteine <=> L-Cystathionine + H2O (R01290, EC 4.2.1.22). Catalysed by cystathionine beta-synthase: Cbs (101967088).

Further reactions:
  L-Cystathionine => L-Homocysteine. L-Cystathionine + H2O <=> L-Homocysteine + Ammonia + Pyruvate (R01286, EC 4.4.1.13). Catalysed by kynurenine---oxoglutarate transaminase / cysteine-S-conjugate beta-lyase / glutamine---phenylpyruvate transaminase: Kyat3 (101958148), Kyat1 (101972837).
  L-Homocysteine => L-Methionine. 5-Methyltetrahydrofolate + L-Homocysteine <=> Tetrahydrofolate + L-Methionine (R00946, EC 2.1.1.13). Catalysed by 5-methyltetrahydrofolate--homocysteine methyltransferase: Mtr (101961115).
  L-Cystathionine <=> L-Cysteine. L-Cystathionine + H2O <=> L-Cysteine + Ammonia + 2-Oxobutanoate (R01001, EC 4.4.1.1). Catalysed by cystathionine gamma-lyase: Cth (101970948).
  4-Methylthio-2-oxobutanoic acid => L-Methionine. L-Methionine + H2O + Oxygen <=> 4-Methylthio-2-oxobutanoic acid + Ammonia + Hydrogen peroxide (R00648, EC 1.4.3.2). Catalysed by L-amino-acid oxidase: Il4i1 (101957942), 101974333, 101978314, 120885622.
  S-Adenosyl-L-methionine => S-Adenosyl-L-homocysteine. S-Adenosyl-L-methionine + Glycine <=> S-Adenosyl-L-homocysteine + Sarcosine (R00367, EC 2.1.1.20). Catalysed by glycine N-methyltransferase: Gnmt (101964621).
  S-Adenosylmethioninamine => 5'-Methylthioadenosine. S-Adenosylmethioninamine + Spermidine <=> 5'-Methylthioadenosine + Spermine (R02869, EC 2.5.1.22). Catalysed by spermine synthase: 101975476, Sms (101978524).
  1,2-Dihydroxy-5-(methylthio)pent-1-en-3-one => 3-(Methylthio)propanoate. 1,2-Dihydroxy-5-(methylthio)pent-1-en-3-one + Oxygen <=> 3-(Methylthio)propanoate + Formate + CO (R07363, EC 1.13.11.53). Catalysed by 1,2-dihydroxy-3-keto-5-methylthiopentene dioxygenase: Adi1.
  L-Homocysteine => L-Methionine. Betaine + L-Homocysteine <=> N,N-Dimethylglycine + L-Methionine (R02821, EC 2.1.1.5). Catalysed by betaine-homocysteine S-methyltransferase: Bhmt (101972215).
  L-Homocysteine => L-Methionine. S-Methyl-L-methionine + L-Homocysteine <=> 2 L-Methionine (R11063, EC 2.1.1.10). Catalysed by homocysteine S-methyltransferase: Bhmt2 (101971919).
  2-Oxobutanoate <=> (S)-2-Aminobutanoate. (S)-2-Aminobutanoate + 2-Oxoglutarate <=> 2-Oxobutanoate + L-Glutamate (R10991, EC 2.6.1.42). Catalysed by branched-chain amino acid aminotransferase: Bcat1 (101965742), 101971073, Bcat2 (101975915).
  (S)-2-Aminobutanoate => gamma-L-Glutamyl-L-2-aminobutyrate. ATP + L-Glutamate + (S)-2-Aminobutanoate <=> ADP + Orthophosphate + gamma-L-Glutamyl-L-2-aminobutyrate (R10993, EC 6.3.2.2). Catalysed by glutamate---cysteine ligase catalytic subunit: Gclc (101956709); glutamate---cysteine ligase regulatory subunit: 101964258, Gclm (101977655).
  gamma-L-Glutamyl-L-2-aminobutyrate => Ophthalmate. ATP + gamma-L-Glutamyl-L-2-aminobutyrate + Glycine <=> ADP + Orthophosphate + Ophthalmate (R10994, EC 6.3.2.3). Catalysed by glutathione synthase: Gss (101974395).
  2-Oxobutanoate <=> (S)-2-Aminobutanoate. L-Alanine + 2-Oxobutanoate <=> Pyruvate + (S)-2-Aminobutanoate (R10992, EC 2.6.1.44). Catalysed by alanine-glyoxylate transaminase / (R)-3-amino-2-methylpropionate-pyruvate transaminase: Agxt2 (101963999).
  L-Cysteine <=> Pyruvate. L-Cysteine + H2O <=> Hydrogen sulfide + Pyruvate + Ammonia (R00782, EC 4.4.1.1, 4.4.1.13). Catalysed by kynurenine---oxoglutarate transaminase / cysteine-S-conjugate beta-lyase / glutamine---phenylpyruvate transaminase: Kyat3, Kyat1; cystathionine gamma-lyase: Cth.
  L-Cysteine => 3-Sulfino-L-alanine. L-Cysteine + Oxygen <=> 3-Sulfino-L-alanine (R00893, EC 1.13.11.20). Catalysed by cysteine dioxygenase: Cdo1 (101976221).
  3-Sulfino-L-alanine => 3-Sulfinylpyruvate. 3-Sulfino-L-alanine + 2-Oxoglutarate <=> 3-Sulfinylpyruvate + L-Glutamate (R02619, EC 2.6.1.1). Catalysed by aspartate aminotransferase, cytoplasmic: Got1l1 (101957479), Got1 (101960217); aspartate aminotransferase, mitochondrial: 101962681.
  Mercaptopyruvate => 3-Mercaptolactate. 3-Mercaptolactate + NAD+ <=> Mercaptopyruvate + NADH + H+ (R03104, EC 1.1.1.27). Catalysed by L-lactate dehydrogenase: Ldhal6b (101957218), Ldha (101963328), Ldhb (101969120), 101970352.
  Mercaptopyruvate => Pyruvate. Mercaptopyruvate + Thioredoxin <=> Hydrogen sulfide + Pyruvate + Thioredoxin disulfide (R03105, EC 2.8.1.2). Catalysed by thiosulfate/3-mercaptopyruvate sulfurtransferase: Mpst (101975752), Tst (101976027).
  L-Cysteine <=> Mercaptopyruvate. L-Cysteine + 2-Oxoglutarate <=> Mercaptopyruvate + Glutamate (R00896, EC 2.6.1.1). Catalysed by aspartate aminotransferase, cytoplasmic: Got1l1, Got1; aspartate aminotransferase, mitochondrial: 101962681.
  L-Cysteate <=> 3-Sulfopyruvate. L-Cysteate + 2-Oxoglutarate <=> 3-Sulfopyruvate + L-Glutamate (R02433, EC 2.6.1.1). Catalysed by aspartate aminotransferase, cytoplasmic: Got1l1, Got1; aspartate aminotransferase, mitochondrial: 101962681.
  L-Cystine => Thiocysteine. L-Cystine + H2O <=> Pyruvate + Ammonia + Thiocysteine (R02408, EC 4.4.1.1, 4.4.1.13). Catalysed by kynurenine---oxoglutarate transaminase / cysteine-S-conjugate beta-lyase / glutamine---phenylpyruvate transaminase: Kyat3, Kyat1; cystathionine gamma-lyase: Cth.
  L-Serine => Dehydroalanine. L-Serine <=> Dehydroalanine + H2O (R00590, EC 4.3.1.17). Catalysed by L-serine/L-threonine ammonia-lyase: Sds (101962992), Sdsl (101963274).
  O-Phospho-L-serine <=> 3-Phosphonooxypyruvate. O-Phospho-L-serine + 2-Oxoglutarate <=> 3-Phosphonooxypyruvate + L-Glutamate (R04173, EC 2.6.1.52). Catalysed by phosphoserine aminotransferase: Psat1 (101974314).
  3-Phosphonooxypyruvate <=> 3-Phospho-D-glycerate. 3-Phospho-D-glycerate + NAD+ <=> 3-Phosphonooxypyruvate + NADH + H+ (R01513, EC 1.1.1.95). Catalysed by D-3-phosphoglycerate dehydrogenase / 2-oxoglutarate reductase: Phgdh (101961176).
  (2R)-3-Sulfolactate <=> 3-Sulfopyruvate. (2R)-3-Sulfolactate + NAD+ <=> 3-Sulfopyruvate + NADH + H+ (R07136, EC 1.1.1.37). Catalysed by malate dehydrogenase: Mdh1 (101975194); malate dehydrogenase: Mdh2 (101964957).

Compounds on the reference map, across all species:
S-Adenosyl-L-methionine; S-Adenosyl-L-homocysteine; Pyruvate; L-Alanine; L-Aspartate; Glutathione; Sulfate; L-Serine; L-Methionine; Sulfite; L-Cysteine; 2-Oxobutanoate; L-Homocysteine; 5'-Methylthioadenosine; 3-Phospho-D-glycerate; L-Homoserine; Hydrogen sulfide; Methanethiol; L-Aspartate 4-semialdehyde; L-Cystine; L-Cysteate; 3-Sulfino-L-alanine; D-Cysteine; Mercaptopyruvate; O-Acetyl-L-serine; O-Phospho-L-serine; O-Acetyl-L-homoserine; O-Phospho-L-homoserine; O-Succinyl-L-homoserine; S-Adenosylmethioninamine; 4-Methylthio-2-oxobutanoic acid; 1-Aminocyclopropane-1-carboxylate; L-Homocystine; Thiocysteine; Dehydroalanine; L-Cystathionine; (S)-2-Aminobutanoate; L-Methionine S-oxide; 4-Phospho-L-aspartate; 5-Methylthio-D-ribose; N-Formylmethionine; 3-Phosphonooxypyruvate; S-Inosyl-L-homocysteine; S-Ribosyl-L-homocysteine; S-Methyl-5-thio-D-ribose 1-phosphate; S-Methyl-5-thio-D-ribulose 1-phosphate; Nicotianamine; Aminoacyl-L-methionine; S-Glutathionyl-L-cysteine; 3-Sulfinylpyruvate; 3-Sulfopyruvate; 3-Mercaptolactate; S-Sulfo-L-cysteine; Ethylene; 3-(Methylthio)propanoate; Sulfur dioxide; 1-Deoxy-D-xylulose 5-phosphate; HSO3-; (S)-3-Sulfolactate; (2R)-3-Sulfolactate; 1,2-Dihydroxy-5-(methylthio)pent-1-en-3-one; 2,3-Diketo-5-methylthiopentyl-1-phosphate; 2-Hydroxy-3-keto-5-methylthiopentenyl-1-phosphate; N-Acyl-L-homoserine lactone; 5'-S-Methyl-5'-thioinosine; gamma-L-Glutamyl-L-2-aminobutyrate; Ophthalmate; S-Methyl-1-thio-D-xylulose 5-phosphate

This pathway is Cysteine and methionine metabolism - Ictidomys tridecemlineatus (thirteen-lined ground squirrel).
KEGG pathway iti00270
Class: Metabolism > Amino acid metabolism

Cysteine and methionine are sulfur-containing amino acids. Cysteine is synthesized from serine through different pathways in different organism groups. In bacteria and plants, cysteine is converted from serine (via acetylserine) by transfer of hydrogen sulfide. In animals, methionine-derived homocysteine is used as sulfur source and its condensation product with serine (cystathionine) is converted to cysteine. Cysteine is metabolized to pyruvate in multiple routes. Methionine is an essential amino acid, which animals cannot synthesize. In bacteria and plants, methionine is synthesized from aspartate. S-Adenosylmethionine (SAM), synthesized from methionine and ATP, is a methyl group donor in many important transfer reactions including DNA methylation for regulation of gene expression. SAM may also be used to regenerate methionine in the methionine salvage pathway.

Modules complete in this genome:
  Methionine degradation (M00035)
  Methionine salvage pathway (M00034)
  Cysteine biosynthesis, homocysteine + serine => cysteine (M00338)

Related pathways:
  Glycolysis / Gluconeogenesis; Alanine, aspartate and glutamate metabolism; Glycine, serine and threonine metabolism; Valine, leucine and isoleucine biosynthesis; Taurine and hypotaurine metabolism; Glutathione metabolism; Pyruvate metabolism; Propanoate metabolism; Pantothenate and CoA biosynthesis; Terpenoid backbone biosynthesis; Sulfur metabolism
